Organism: Methanotorris formicicus Mc-S-70. Proteins placed by automatic annotation (unreviewed entries).

Sub-pathway: 5-aminolevulinate from L-glutamyl-tRNA(Glu)
Step 1 of 2: glutamyl-tRNA reductase (EC 1.2.1.70). Genes: hemA (MetfoDRAFT_1323, H1KZU9)
  (S)-4-amino-5-oxopentanoate + tRNA(Glu) + NADP(+) = L-glutamyl-tRNA(Glu) + NADPH + H(+) [RHEA:12344]
Step 2 of 2: glutamate-1-semialdehyde 2,1-aminomutase (EC 5.4.3.8). Genes: hemL (MetfoDRAFT_0713, H1KY40)
  (S)-4-amino-5-oxopentanoate = 5-aminolevulinate [RHEA:14265]

Sub-pathway: coproporphyrinogen-III from 5-aminolevulinate
Step 1 of 4: porphobilinogen synthase (EC 4.2.1.24). Genes: MetfoDRAFT_1113 (H1KZ90)
  2 5-aminolevulinate = porphobilinogen + 2 H2O + H(+) [RHEA:24064]

Pathway: protoporphyrin-IX biosynthesis (porphyrin-containing compound metabolism) in Methanotorris formicicus Mc-S-70.
